L-histidine biosynthesis in Methylovirgula ligni

Class: Amino-acid biosynthesis. Proteins placed by automatic annotation (unreviewed entries).

Sub-pathway: L-histidine from 5-phospho-alpha-D-ribose 1-diphosphate
Step 1 of 9: ATP phosphoribosyltransferase (EC 2.4.2.17). Genes: DES32_0418 (A0A3D9Z4M9)
  1-(5-phospho-beta-D-ribosyl)-ATP + diphosphate = 5-phospho-alpha-D-ribose 1-diphosphate + ATP [RHEA:18473]
Step 2 of 9: phosphoribosyl-ATP diphosphatase (EC 3.6.1.31). Genes: hisE (DES32_1070, A0A3D9Z026)
  1-(5-phospho-beta-D-ribosyl)-ATP + H2O = 1-(5-phospho-beta-D-ribosyl)-5'-AMP + diphosphate + H(+) [RHEA:22828]
Step 3 of 9: phosphoribosyl-AMP cyclohydrolase (EC 3.5.4.19); phosphoribosyl-ATP diphosphatase (EC 3.6.1.31). Genes: hisI (DES32_2266, A0A3D9YVJ7)
  1-(5-phospho-beta-D-ribosyl)-5'-AMP + H2O = 1-(5-phospho-beta-D-ribosyl)-5-[(5-phospho-beta-D-ribosylamino)methylideneamino]imidazole-4-carboxamide [RHEA:20049]
  1-(5-phospho-beta-D-ribosyl)-ATP + H2O = 1-(5-phospho-beta-D-ribosyl)-5'-AMP + diphosphate + H(+) [RHEA:22828]
Step 4 of 9: 1-(5-phosphoribosyl)-5-[(5-phosphoribosylamino)methylideneamino]imidazole-4-carboxamide isomerase (EC 5.3.1.16). Genes: hisA (DES32_1072, A0A3D9Z0C0)
  1-(5-phospho-beta-D-ribosyl)-5-[(5-phospho-beta-D-ribosylamino)methylideneamino]imidazole-4-carboxamide = 5-[(5-phospho-1-deoxy-D-ribulos-1-ylimino)methylamino]-1-(5-phospho-beta-D-ribosyl)imidazole-4-carboxamide [RHEA:15469]
Step 5 of 9: imidazole glycerol-phosphate synthase (EC 4.3.2.10). Genes: hisF (DES32_1071, A0A3D9Z2B9)
  5-[(5-phospho-1-deoxy-D-ribulos-1-ylimino)methylamino]-1-(5-phospho-beta-D-ribosyl)imidazole-4-carboxamide + L-glutamine = D-erythro-1-(imidazol-4-yl)glycerol 3-phosphate + 5-amino-1-(5-phospho-beta-D-ribosyl)imidazole-4-carboxamide + L-glutamate + H(+) [RHEA:24793]
Step 5 of 9: imidazole glycerol-phosphate synthase (EC 4.3.2.10); glutaminase (EC 3.5.1.2). Genes: hisH (DES32_1073, A0A3D9YXS4)
  5-[(5-phospho-1-deoxy-D-ribulos-1-ylimino)methylamino]-1-(5-phospho-beta-D-ribosyl)imidazole-4-carboxamide + L-glutamine = D-erythro-1-(imidazol-4-yl)glycerol 3-phosphate + 5-amino-1-(5-phospho-beta-D-ribosyl)imidazole-4-carboxamide + L-glutamate + H(+) [RHEA:24793]
  L-glutamine + H2O = L-glutamate + NH4(+) [RHEA:15889]
Step 6 of 9: imidazoleglycerol-phosphate dehydratase (EC 4.2.1.19). Genes: hisB (DES32_1075, A0A3D9YXG9)
  D-erythro-1-(imidazol-4-yl)glycerol 3-phosphate = 3-(imidazol-4-yl)-2-oxopropyl phosphate + H2O [RHEA:11040]
Step 7 of 9: histidinol-phosphate transaminase (EC 2.6.1.9). Genes: hisC (DES32_0242, A0A3D9Z407)
  L-histidinol phosphate + 2-oxoglutarate = 3-(imidazol-4-yl)-2-oxopropyl phosphate + L-glutamate [RHEA:23744]
Step 8 of 9: histidinol-phosphatase (EC 3.1.3.15). Genes: DES32_1472 (A0A3D9Z1G7)
  L-histidinol phosphate + H2O = L-histidinol + phosphate [RHEA:14465]
Step 9 of 9: histidinol dehydrogenase (EC 1.1.1.23). Genes: hisD (DES32_2474, A0A3D9YZW1)
  L-histidinol + 2 NAD(+) + H2O = L-histidine + 2 NADH + 3 H(+) [RHEA:20641]
